# Monobactam biosynthesis - Sphingomonas sanxanigenens
KEGG pathway ssan00261
Organism: Sphingomonas sanxanigenens (Prokaryotes > Bacteria > Alphaproteobacteria > Sphingomonas)
Projected from a reference pathway through KEGG orthologs, so not all of it need apply to this organism.
Class: Metabolism > Biosynthesis of other secondary metabolites

Monobactams are beta-lactam antibiotics containing a monocyclic beta-lactam nucleus, which is structurally different from penicillin and cephalosporin core structures with another fused ring. This diagram shows biosynthesis of nocardicin A, a naturally occurring monobactam, via the pentapeptide formed by condensation of L-4-hydroxyphenylglycine (L-pHPG), L-arginine and L-serine. Other naturally occurring monobactams are also shown but the biosynthetic pathway is not yet fully characterized. Sulfazecin and other 3-aminomonobactamic acid derivatives are derived from serine or threonine, and tabtoxinine-beta-lactam is a phytotoxin. Aztreonam, a synthetic monobactam originally isolated as SQ 26,180 from Chromobacterium violaceum, is the first clinically used monobactam.

Reactions:
  L-Aspartate => 4-Phospho-L-aspartate. ATP + L-Aspartate <=> ADP + 4-Phospho-L-aspartate (R00480, EC 2.7.2.4). Catalysed by aspartate kinase: NX02_21165.
  Sulfate => Adenylyl sulfate. ATP + Sulfate <=> Diphosphate + Adenylyl sulfate (R00529, EC 2.7.7.4). Catalysed by bifunctional enzyme CysN/CysC: NX02_12635; sulfate adenylyltransferase subunit 2: NX02_12640.
  Pyruvate + L-Aspartate 4-semialdehyde => (2S,4S)-4-Hydroxy-2,3,4,5-tetrahydrodipicolinate. L-Aspartate 4-semialdehyde + Pyruvate <=> (2S,4S)-4-Hydroxy-2,3,4,5-tetrahydrodipicolinate + H2O (R10147, EC 4.3.3.7). Catalysed by 4-hydroxy-tetrahydrodipicolinate synthase: NX02_06840, NX02_16025, NX02_18230.
  (2S,4S)-4-Hydroxy-2,3,4,5-tetrahydrodipicolinate => 2,3,4,5-Tetrahydrodipicolinate. 2,3,4,5-Tetrahydrodipicolinate + NAD+ + H2O <=> (2S,4S)-4-Hydroxy-2,3,4,5-tetrahydrodipicolinate + NADH + H+ (R04198, EC 1.17.1.8). Catalysed by 4-hydroxy-tetrahydrodipicolinate reductase: NX02_14500.
  (2S,4S)-4-Hydroxy-2,3,4,5-tetrahydrodipicolinate => 2,3,4,5-Tetrahydrodipicolinate. 2,3,4,5-Tetrahydrodipicolinate + NADP+ + H2O <=> (2S,4S)-4-Hydroxy-2,3,4,5-tetrahydrodipicolinate + NADPH + H+ (R04199, EC 1.17.1.8). Catalysed by 4-hydroxy-tetrahydrodipicolinate reductase: NX02_14500.

Other genes on the map:
  NX02_12995: aspartate-semialdehyde dehydrogenase [K00133; EC 1.2.1.11]
